# Clostridium botulinum Mfbjulcb3

Carbohydrate-active enzymes of this genome, by CAZy family (locus or protein name [GenBank protein]).
Taxonomy ID: 1491
Lineage: cellular organisms; Bacteria; Bacillati; Bacillota; Clostridia; Eubacteriales; Clostridiaceae; Clostridium; group; Clostridium botulinum
Glycoside Hydrolases (GH) in 26 proteins; GlycosylTransferases (GT) in 32 proteins; Carbohydrate Esterases (CE) in 7 proteins; Carbohydrate-Binding Modules (CBM) in 11 proteins

GH1 (1): C7M59_14945 [AVQ54086.1]
GH4 (4): C7M59_01525 [AVQ51608.1]; C7M59_01470 [AVQ51598.1]; C7M59_17795 [AVQ54599.1]; C7M59_01585 [AVQ51618.1]
GH13 (2): C7M59_08760 [AVQ52940.1]; C7M59_10415 (TreC) [AVQ53256.1]
GH14+CBM20 (1): C7M59_06540 [AVQ52529.1]
GH18 (3): C7M59_03965 [AVQ52059.1]; C7M59_14840 [AVQ54066.1]; C7M59_09060 [AVQ52996.1]
GH18+CBM12 (1): C7M59_05690 [AVQ52369.1]
GH18+CBM5+CBM5 (1): C7M59_05845 [AVQ52397.1]
GH23 (2): C7M59_15760 [AVQ54237.1]; C7M59_17280 [AVQ54501.1]
GH25 (1): C7M59_04075 [AVQ52079.1]
GH73 (2): C7M59_09300 [AVQ53042.1]; C7M59_16315 [AVQ54339.1]
GH113 (1): C7M59_07090 [AVQ52633.1]
GH170 (2): C7M59_07375 [AVQ52684.1]; C7M59_17760 [AVQ54592.1]
GHnc (2): C7M59_14555 [AVQ54013.1]; C7M59_07680 [AVQ52741.1]
GT1 (1): C7M59_10775 [AVQ53320.1]
GT2 (10): C7M59_13205 [AVQ53763.1]; C7M59_14100 [AVQ53929.1]; C7M59_09465 [AVQ53073.1]; C7M59_16420 [AVQ54360.1]; C7M59_16335 [AVQ54343.1]; C7M59_14110 [AVQ53931.1]; C7M59_07080 [AVQ52631.1]; C7M59_16250 [AVQ54329.1]; C7M59_13740 [AVQ53861.1]; C7M59_05655 [AVQ52364.1]
GT4 (9): C7M59_14105 [AVQ53930.1]; C7M59_00670 [AVQ51447.1]; C7M59_16240 [AVQ54327.1]; C7M59_16260 [AVQ54331.1]; C7M59_16270 [AVQ54333.1]; C7M59_16230 [AVQ54325.1]; C7M59_00695 [AVQ51452.1]; C7M59_08985 [AVQ52981.1]; C7M59_14095 [AVQ53928.1]
GT4+GT2 (1): C7M59_05675 [AVQ52368.1]
GT26 (1): C7M59_16215 [AVQ54322.1]
GT28 (2): C7M59_00765 [AVQ51466.1]; C7M59_14435 [AVQ53992.1]
GT51 (1): C7M59_16160 [AVQ54312.1]
GT84+GH189+GH94 (1): C7M59_17590 [AVQ54561.1]
GT119 (3): C7M59_08010 [AVQ52803.1]; C7M59_15665 [AVQ54222.1]; C7M59_17895 [AVQ54618.1]
GT121 (1): C7M59_16245 [AVQ54328.1]
GTnc (1): C7M59_17625 [AVQ54567.1]
CE4 (6): C7M59_16610 (PdaB) [AVQ54390.1]; C7M59_01905 [AVQ51678.1]; C7M59_14665 [AVQ54032.1]; C7M59_14525 [AVQ54008.1]; C7M59_01260 [AVQ51559.1]; C7M59_16210 (PdaA) [AVQ54321.1]
CE9 (1): C7M59_14850 (NagA) [AVQ54068.1]
CBM12 (1): C7M59_10270 [AVQ53228.1]
CBM13 (1): C7M59_04080 [AVQ52080.1]
CBM50 (3): C7M59_07590 [AVQ52723.1]; C7M59_00715 [AVQ51456.1]; C7M59_09225 [AVQ53027.1]
CBM50+CBM50 (2): C7M59_07225 [AVQ52658.1]; C7M59_11995 [AVQ53544.1]
CBM50+CBM50+GH18 (1): C7M59_06605 [AVQ52542.1]